A KEGG organism pathway
Organism: Oceanobacillus sp. 143 (Prokaryotes > Bacteria > Bacillati > Bacillota)
Genes are placed on KEGG's reference pathway by orthology. The organism may not use every step.

Interactions and regulation (reference wiring, genes placed by orthology):
* Key: -> activation, -| inhibition, => induced expression, =| repressed expression, --- binding, -+- dissociation, ..> indirect effect, -/- lost interaction, ... state change.
* D-Glucose is linked to CV093_06755 [crr] (relation type not given)
* CV093_06755 [crr] is linked to D-Glucose 6-phosphate (relation type not given)
* Maltose/D-Glucose is linked to CV093_06755 [crr] (relation type not given)
* CV093_06755 [crr] is linked to Maltose 6'-phosphate/D-Glucose 6-phosphate (relation type not given)
* Arbutin/Salicin/Cellobiose is linked to CV093_06755 [crr] (relation type not given)
* CV093_06755 [crr] is linked to Arbutin 6-phosphate/Salicin 6-phosphate/6-Phospho-beta-D-glucosyl-(1,4)-D-glucose (relation type not given)
* alpha,alpha-Trehalose is linked to the complex of treP + CV093_06755 [crr] (relation type not given)
* The complex of treP + CV093_06755 [crr] is linked to alpha,alpha'-Trehalose 6-phosphate (relation type not given)
* N-Acetylmuramate is linked to CV093_06755 [crr] (relation type not given)
* CV093_06755 [crr] is linked to N-Acetylmuramic acid 6-phosphate (relation type not given)
* Mannitol is linked to CV093_18315 [mtlA] (relation type not given)
* CV093_18315 [mtlA] is linked to D-Mannitol 1-phosphate (relation type not given)
* Cellobiose/Chitobiose is linked to the complex of CV093_18240 [celA] + celC (relation type not given)
* The complex of CV093_18240 [celA] + celC is linked to N,N'-Diacetylchitobiose 6'-phosphate/6-Phospho-beta-D-glucosyl-(1,4)-D-glucose (relation type not given)

Genes:
* CV093_06755: PTS glucose transporter subunit IIA [K02777; EC 2.7.1.-]
* treP (CV093_03075): PTS system trehalose-specific EIIBC component [K02819; EC 2.7.1.201]
* CV093_18315: PTS mannitol transporter subunit IICBA [K02800; EC 2.7.1.197]
* celC (CV093_18230): PTS cellobiose transporter subunit IIA [K02759; EC 2.7.1.196, 2.7.1.205]
* CV093_18240: PTS sugar transporter subunit IIB [K02760; EC 2.7.1.196, 2.7.1.205]
* CV093_04345: PTS fructose transporter subunit IIC [K02770; EC 2.7.1.202]

This pathway is Phosphotransferase system (PTS) - Oceanobacillus sp. 143.
KEGG pathway ocb02060
Class: Environmental Information Processing > Membrane transport
